One subsystem of AGORA2 Stenotrophomonas maltophilia ATCC 19867, a genome-scale metabolic model of Stenotrophomonas maltophilia ATCC 19867, version 2.01: 3 reactions and 3 genes.

1. 3-Sulfoalanine Carboxy-Lyase, EC 4.1.1.15, 4.1.1.29
   L-cysteate(1-) + proton → Carbon dioxide + Taurine  (cytosol)
   Genes: speA [WP_012512349.1]

2. L-arginine:taurine amidinotransferase
   L-arginine + Taurine ⇌ Ornithine + Taurocyamine  (cytosol)
   Genes: G370_RS0113815 [WP_019661133.1] or G370_RS0113815

3. Hypotaurine:NAD+ Oxidoreductase
   Water + Hypotaurine + Nicotinamide adenine dinucleotide ⇌ proton + Nicotinamide adenine dinucleotide - reduced + Taurine  (cytosol)
   Genes: gorA [WP_019660629.1]

Subsystem: Taurine and hypotaurine metabolism